AMP biosynthesis via salvage pathway in Bradyrhizobium retamae

Class: Purine metabolism. Proteins placed by automatic annotation (unreviewed entries).

Sub-pathway: AMP from ADP
Step 1 of 1: adenylate kinase (EC 2.7.4.3). Genes: adk (CQ13_22130, A0A0R3NBA9)
  AMP + ATP = 2 ADP [RHEA:12973]

Sub-pathway: AMP from adenine
Step 1 of 1: adenine phosphoribosyltransferase (EC 2.4.2.7). Genes: apt (CQ13_15255, A0A0R3NCH2)
  AMP + diphosphate = 5-phospho-alpha-D-ribose 1-diphosphate + adenine [RHEA:16609]
